Prephenate biosynthesis in Paracidovorax cattleyae

Class: Metabolic intermediate biosynthesis. Proteins placed by automatic annotation (unreviewed entries).

Sub-pathway: prephenate from chorismate
Step 1 of 1: chorismate mutase (EC 5.4.99.5); prephenate dehydratase (EC 4.2.1.51). Genes: SAMN04489708_12217 (A0A1H0UWK4)
  chorismate = prephenate [RHEA:13897]
  prephenate + H(+) = 3-phenylpyruvate + CO2 + H2O [RHEA:21648]
